Organism: Populus trichocarpa
Source: MapMan bin assignment (PLAZA 5.0)

Genes assigned to this bin (4):
- LOC18100231 (uncharacterized LOC18100231)
- LOC7457889 (uncharacterized LOC7457889)
- LOC7465299 (uncharacterized LOC7465299)
- LOC7489625 (uncharacterized LOC7489625)

MapMan bin: Cytoskeleton organisation > microtubular network > microtubule dynamics > microtubule (MT) plus-end-tracking > MT plus-end-tracking protein (GPT)
Identifier: 20.1.5.1.2
Parent bin: Cytoskeleton organisation > microtubular network > microtubule dynamics > microtubule (MT) plus-end-tracking
